Clusters of the STRING functional association network
Organism: Oryzias latipes

Mixed, incl. Growth-Arrest-Specific Protein 2 Domain, and Nav/unc-53 family: gas2, irak1bp1, nav2, igflr1, cdk20
Potassium channel, voltage-dependent, ERG, and Peptidase C54: scamp1, LOC101162817, KCNH7, LOC101169590, atg4c
Mixed, incl. Protein methylation, and tRNA (cytosine-3-)-methyltransferase activity: ikzf4, abhd14a, mettl21a, LOC101159015, LOC101157253, LOC101159462, eef1akmt2, ccdc86, ttc9b, dusp28, sft2d3, LOC101173972, dnajc22, RERG, thrap3, LOC101160474, LOC101169975, mettl9, mettl11b, LOC101174545, mettl6, vcpkmt, etfbkmt, LOC101167211, tax1bp3, LOC101175037, mettl8, pde4dip, EEF1AKMT3, mettl23, eef2kmt, etfrf1, kin, lmbr1l, LOC105355002, LOC101163787, LOC101175284, LOC101167671, mettl22, eos2, sh3bp5, Rnase4, cramp1, lyrm1, antkmt, mettl18, LOC101157295, LOC101166652, LOC101173774, LOC101167482, rtkn
Mixed, incl. Lysine methyltransferase, and tRNA (cytosine-3-)-methyltransferase activity: abhd14a, mettl21a, LOC101159015, LOC101157253, eef1akmt2, ttc9b, RERG, thrap3, LOC101160474, LOC101169975, mettl9, mettl11b, mettl6, vcpkmt, etfbkmt, LOC101167211, LOC101175037, mettl8, pde4dip, EEF1AKMT3, mettl23, eef2kmt, etfrf1, kin, LOC105355002, LOC101163787, LOC101167671, mettl22, sh3bp5, Rnase4, cramp1, lyrm1, antkmt, mettl18, LOC101157295, LOC101166652, LOC101173774, LOC101167482
Mixed, incl. Lysine methyltransferase, and N-lysine methyltransferase FAM173A/B: mettl21a, eef1akmt2, LOC101160474, LOC101169975, mettl9, mettl11b, vcpkmt, etfbkmt, pde4dip, EEF1AKMT3, mettl23, eef2kmt, etfrf1, kin, LOC101163787, mettl22, cramp1, lyrm1, antkmt, mettl18, LOC101157295, LOC101173774
Lysine methyltransferase, and Complex 1 LYR protein domain: mettl21a, eef1akmt2, LOC101169975, mettl9, vcpkmt, etfbkmt, EEF1AKMT3, mettl23, eef2kmt, etfrf1, kin, LOC101163787, mettl22, lyrm1, mettl18, LOC101173774
Lysine methyltransferase, and Negative regulation of fatty acid oxidation: mettl21a, eef1akmt2, LOC101169975, mettl9, vcpkmt, etfbkmt, eef2kmt, kin, mettl22, mettl18, LOC101173774
Lysine methyltransferase, and Negative regulation of fatty acid oxidation: eef1akmt2, LOC101169975, vcpkmt, etfbkmt, eef2kmt, mettl18
Mixed, incl. tRNA (cytosine-3-)-methyltransferase activity, and THRAP3/BCLAF1 family: abhd14a, LOC101159015, LOC101157253, ttc9b, RERG, thrap3, mettl6, LOC101167211, LOC101175037, mettl8, LOC105355002, LOC101167671, sh3bp5, Rnase4, LOC101166652, LOC101167482
tRNA (cytosine-3-)-methyltransferase activity, and THRAP3/BCLAF1 family: abhd14a, LOC101159015, RERG, thrap3, mettl6, mettl8, LOC101167482
Mixed, incl. Coiled-coil domain-containing protein 28, and Polo kinase kinase: ttc9b, LOC101175037, LOC101167671, sh3bp5, LOC101166652
Mixed, incl. RHO GTPases Activate Rhotekin and Rhophilins, and Lipocalin-interacting membrane receptor: ikzf4, LOC101159462, ccdc86, dusp28, sft2d3, LOC101173972, dnajc22, LOC101174545, tax1bp3, lmbr1l, LOC101175284, eos2, rtkn
Mixed, incl. Vesicle transport protein SFT2, and Atypical dual specificity phosphatase, subfamily B: dusp28, sft2d3, LOC101173972, LOC101174545, eos2
RHO GTPases Activate Rhotekin and Rhophilins, and Growth-Arrest-Specific Protein 2 Domain: ccdc86, dnajc22, tax1bp3, LOC101175284, rtkn
Mixed, incl. Septin cytoskeleton, and Regulation of pseudopodium assembly: LOC101159565, LOC101163512, septin6, LOC101166318, LOC101166488, LOC101163019, LOC101173310, coro6, LOC101157110, baiap2l1, LOC101160044, H2LGY0_ORYLA, LOC101157973, ipo9, LOC101163573, LOC101165402, LOC101156124, LOC101167022, LOC101155550, H2LRN8_ORYLA, LOC101167870, LOC101169222, LOC101158211, cdc42ep4, H2M6P8_ORYLA, nap1l1, septin10, LOC101155462, LOC101155717, LOC101166800, LOC101172303, LOC101156875, mynn, TMEM250, LOC105358736, LOC101159035, LOC101170846, LOC105357421, septin5, cdc42se1, UBE2O, septin3, LOC101169457
Septin cytoskeleton, and Regulation of pseudopodium assembly: LOC101159565, LOC101163512, septin6, LOC101166318, LOC101166488, LOC101173310, coro6, LOC101157110, baiap2l1, LOC101160044, LOC101157973, ipo9, LOC101165402, LOC101156124, LOC101155550, LOC101167870, LOC101169222, LOC101158211, cdc42ep4, H2M6P8_ORYLA, nap1l1, septin10, LOC101155462, LOC101155717, LOC101166800, LOC101172303, LOC101156875, TMEM250, LOC105358736, LOC101159035, LOC101170846, LOC105357421, septin5, cdc42se1, UBE2O, septin3, LOC101169457
Septin complex, and Regulation of pseudopodium assembly: LOC101159565, LOC101163512, septin6, LOC101166318, LOC101166488, LOC101173310, LOC101157110, baiap2l1, LOC101160044, LOC101157973, LOC101165402, LOC101167870, LOC101169222, LOC101158211, cdc42ep4, H2M6P8_ORYLA, septin10, LOC101155462, LOC101155717, LOC101166800, LOC101156875, TMEM250, LOC105358736, LOC101159035, LOC101170846, septin5, cdc42se1, septin3, LOC101169457
Septin complex, and Regulation of pseudopodium assembly: LOC101163512, septin6, LOC101166318, LOC101166488, LOC101173310, LOC101157110, LOC101157973, LOC101165402, LOC101167870, LOC101169222, LOC101158211, H2M6P8_ORYLA, septin10, LOC101155462, LOC101155717, LOC101166800, LOC101156875, TMEM250, LOC105358736, LOC101159035, septin5, septin3, LOC101169457
Septin complex: septin6, LOC101166318, LOC101166488, LOC101173310, LOC101157110, LOC101157973, LOC101165402, LOC101169222, LOC101158211, septin10, LOC101155717, LOC101156875, TMEM250, LOC105358736, LOC101159035, septin5, septin3, LOC101169457
Septin: septin6, LOC101166488, LOC101173310, LOC101157110, LOC101157973, LOC101165402, LOC101169222, LOC101158211, septin10, LOC101155717, LOC105358736, LOC101159035, septin5
Septin: LOC101173310, LOC101165402, septin10, LOC101155717, septin5
Septin: LOC101166488, LOC101157110, LOC101169222, LOC105358736, LOC101159035
NAP-like superfamily, and Proteasome localization: ipo9, nap1l1, LOC101172303, LOC105357421, UBE2O
Mixed, incl. P21-Rho-binding domain, and Ras of Complex, Roc, domain of DAPkinase: LOC101163019, LOC101163573, LOC101167022, H2LRN8_ORYLA, mynn
Mixed, incl. Heme export, and Endosome membrane tubulation: rfwd3, LOC101163915, LOC101159188, nol7, coro1c, MTFP1, LOC101166646, LOC101168758, gtpbp10, LOC101156120, rab32, dram1, flvcr2, c24h1orf131, flvcr1, mest, steap2, LOC101170047, jam2
Mixed, incl. Heme export, and Endosome membrane tubulation: rfwd3, LOC101159188, nol7, coro1c, LOC101168758, LOC101156120, dram1, flvcr2, c24h1orf131, flvcr1, mest, LOC101170047, jam2
Heme export, and Endosome membrane tubulation: coro1c, LOC101168758, LOC101156120, dram1, flvcr2, flvcr1
Mixed, incl. Carboxypeptidase A, carboxypeptidase domain, and Epoxide hydrolase-like: rfwd3, LOC101159188, nol7, c24h1orf131, mest
Mixed, incl. GTP1/OBG domain, and Endosome membrane tubulation: LOC101163915, MTFP1, LOC101166646, gtpbp10, rab32, steap2
Mostly uncharacterized, incl. Protein ufmylation, and UBL3-like: siat8c2, LOC101164154, DDRGK1, cracd, LOC101173950, znf366, LOC101161247, znf367, cep85, H2LJ06_ORYLA, unc45b, LOC101164807, LOC101173073, unc45a, carnmt1, odr4, LOC101173940, CBX1, lnpk, evx2, FASTKD5, H2MU89_ORYLA, ufl1, donson, ccdc34, ubox5, ufsp1, LOC101170664, gstcd, LOC101168517, Ufc1, ccdc77, rnf157, ptpra, ubl3, mgme1, snx11, ttll6, celsr3, st8sia2, thnsl2, lrrfip2, uba5, ufm1, cdk5rap3, ubald1
Mostly uncharacterized, incl. UNC-45/Cro1/She4, central domain, and UBA-like domain-containing protein 1/2: siat8c2, LOC101164154, cracd, znf366, LOC101161247, znf367, cep85, unc45b, LOC101164807, LOC101173073, unc45a, carnmt1, LOC101173940, FASTKD5, H2MU89_ORYLA, donson, ccdc34, ubox5, LOC101170664, gstcd, LOC101168517, ccdc77, rnf157, ptpra, mgme1, celsr3, st8sia2, thnsl2, lrrfip2, ubald1
Mixed, incl. UNC-45/Cro1/She4, central domain, and Positive regulation of myotube differentiation: siat8c2, cracd, znf366, LOC101161247, znf367, unc45b, LOC101164807, LOC101173073, unc45a, FASTKD5, H2MU89_ORYLA, ubox5, LOC101170664, rnf157, ptpra, celsr3, st8sia2, thnsl2
Mixed, incl. Threonine synthase-like, and Sialyltransferase: siat8c2, znf366, znf367, LOC101173073, FASTKD5, ubox5, ptpra, celsr3, st8sia2, thnsl2
Mixed, incl. Threonine synthase-like, and Neurohypophyseal hormone activity: znf366, znf367, ubox5, ptpra, thnsl2
UNC-45/Cro1/She4, central domain, and Unconventional myosin-Ie/If, SH3 domain: LOC101161247, unc45b, unc45a, H2MU89_ORYLA, LOC101170664
Mostly uncharacterized, incl. Cep85/Cep85L, and Methyltransferase domain: LOC101164154, cep85, carnmt1, LOC101173940, donson, ccdc34, gstcd, LOC101168517, ccdc77, mgme1, lrrfip2
Mixed, incl. Methyltransferase domain, and UBA-like domain-containing protein 1/2: LOC101164154, LOC101173940, ccdc34, gstcd, ccdc77
Mixed, incl. Protein ufmylation, and UBL3-like: DDRGK1, LOC101173950, H2LJ06_ORYLA, odr4, CBX1, lnpk, evx2, ufl1, ufsp1, Ufc1, ubl3, snx11, ttll6, uba5, ufm1, cdk5rap3
Protein ufmylation: DDRGK1, ufl1, ufsp1, Ufc1, uba5, ufm1, cdk5rap3
Mixed, incl. Lunapark family, and Sorting nexin-10/11: CBX1, lnpk, evx2, snx11, ttll6
